# Nutrient uptake > metal homeostasis > reduction-based strategy uptake

Organism: Medicago truncatula
Source: MapMan bin assignment (PLAZA 5.0)

Nutrient uptake > metal homeostasis > reduction-based strategy uptake > metal ion-chelate reductase (FRO) (7):
Medtr1g100130, Medtr1g100150, Medtr2g028530, Medtr4g105080, Medtr8g028780, Medtr8g028795, Medtr8g031070

Identifier: 25.4.1
Parent bin: Nutrient uptake > metal homeostasis
Child terms with annotated genes: Nutrient uptake > metal homeostasis > reduction-based strategy uptake > metal ion-chelate reductase (FRO) (7)
